Prostaglandin and leukotriene metabolism in senescence
Organism: Canis familiaris. WikiPathways WP5122.
This pathway was inferred from Homo sapiens pathway WP5122.gpml (WP5122_r139949) with a 92.0% conversion rate.
Classified as: leukotriene metabolic pathway; cellular senescence pathway; aging pathway; prostaglandin metabolic pathway

Prostaglandins are active lipid molecules that are shown to have a great impact on cellular senescence (Wiley et al., 2021). Prostaglandins are derived from arachidonic acid, which is cleaved by the enzyme cytosolic phospholipase A2 (cPLA2) from the membrane phospholipids (Yang et al., 2011). 

The cyclooxygenase 2 (COX-2)-prostaglandin E2 (PGE2) pathway takes part in the induction, as well as the maintenance of senescence. COX-2 is the inducing enzyme which causes the conversion of AA into PGH2 and PGG2, which are then readily converted into PGF2⍺, PGD2, PGE2, PGI2, and TxA2 through prostaglandin synthases (Cormenier et al., 2017; Martien et al., 2013). The produced active prostaglandins can then act on intracellular receptors and trigger a downward signalling cascade, leading to the stimulation or inhibition of cAMP or the stimulation of Ca²⁺. The cAMP-dependent pathway leads to the stimulation of the insulin-like growth factor binding protein 5 (IGFBP5) production, which then also activates p53. P53 activation reinforces senescence by stimulating the expression of COX mRNA, thus creating a positive feedback loop (Yang et al., 2011).

Two important active prostaglandins, namely dihomo-15d-PGJ2 and 15d-PGJ2 are highly elevated in senescent cells and induce COX-1 and 2, PTGES and PTGDS production through the activation of RAS and subsequently p53, reinforcing the positive feedback loop. Dihomo-15d-PGJ2 is the most highly elevated senescence-associated prostaglandin and is produced by the elongation of arachidonic acid into adrenic acid, which is then enzymatically converted to yield the prostaglandin. 15d-PGJ2 on the other hand is produced through the dehydration of the active prostaglandin PGD2. In addition, RAS stimulates the secretion of SASP factors, which can consequently affect surrounding cells (Wiley et al., 2021).

Leukotrienes play an important role in the pathogenesis of inflammation. Just like prostaglandins, leukotrienes are synthesized from arachidonic acid that was cleaved from the membrane phospholipids (Wiley et al., 2019). ALOX12, ALOX15, ALOX5AP, LTC4S, LTA4H, ALOX15B and ALOX5, which are enzymes that conversion of arachidonic acid to either leukotriene A4 (LT4A) or Arachidonic acid 5-hydroperoxide (5-HPETE), are upregulated in senescence (Wiley et al., 2019; Häfner et al., 2019). The produced LTA4 can be converted into LTB4 or LTC4. LTC4 can then be consecutively cleaved into LTD4 and LTE4 (Suryadevara et al., 2020). All the mentioned leukotrienes are increased in cellular senescence and are thought to be part of the SASP (Lin & Xu, 2020).

LTD4 is of particular importance in cellular senescence due to its increased interaction with the cysteinyl leukotriene receptor 1 (CysLT1R) (Wei et al., 2018; Song et al., 2019). This interaction has various consequences, such as the release of intracellular Ca²⁺, an increase of p21 and it also inhibits sirtuin 1 (SIRT1). SIRT1 regulates the cell cycle by inhibiting the phosphorylation of p53 and the release of various cytokines (Wei et al., 2018).  Therefore, it increases the release of pro-inflammatory cytokines and induce cellular senescence via the activation of p53 (Song et al., 2019).

ALOX5 contributes to an increase in reactive oxygen species (ROS) (Catalano et al., 2005; Menna et al., 2010). These ROS are thought to activate p53 which binds to ALOX5 and further increases its action (Häfner et al., 2019). Moreover, ALOX5 uses Ca²⁺ as a cofactor and its increased intracellular concentration further promotes ALOX5's action (Menna et al., 2010). LTB4 is also stimulates the production of ROS. ALOX5 then stimulates the phosphorylation of p53 and activates p21 (Menna et al., 2010; Catalano et al., 2005). This then causes the dephosphorylation of the retinoblastoma protein (RB1). As a consequence, senescence is induced (Catalano et al., 2005).

How the pathway is wired (the order is not curated; it follows the arrows of the diagram):
1. Stress stimulates [Senescence] (PMID 31687975)
2. [Senescence] stimulates MAPK11 (PMID 31687975)
3. [Senescence] stimulates (ALOX5AP, LTC4S, LTA4H, ALOX15B, ALOX15, ALOX12) (PMID 31687975)
4. Membrane phospholipids cleaves Arachidonic acid (catalysed by PLA2G4A {P}; PMID 31687975)
5. Arachidonic acid leads to Adrenic acid (PMID 33811820)
6. Arachidonic acid is converted to (5-HPETE, LTA4) (catalysed by ALOX5, (ALOX5AP, LTC4S, LTA4H, ALOX15B, ALOX15, ALOX12); PMID 31687975, 15616590)
7. Arachidonic acid is converted to (PGH2, PGG2) (catalysed by (PTGES, PTGDS, PTGS1, PTGS2); PMID 28803844, 33811820)
8. Adrenic acid leads to dihomo-15d-PGJ2 (PMID 33811820)
9. dihomo-15d-PGJ2 stimulates (HRAS, KRAS, NRAS) (PMID 33811820)
10. (HRAS, KRAS, NRAS) stimulates TP53 {?}
11. (HRAS, KRAS, NRAS) stimulates [Senescence associated secretory phenotype] (PMID 33811820)
12. TP53 {?} leads to (PTGES, PTGDS, PTGS1, PTGS2) (PMID 33811820)
13. (PTGES, PTGDS, PTGS1, PTGS2) stimulates dihomo-15d-PGJ2 (PMID 33811820)
14. (PGH2, PGG2) is converted to (PGI2, PGE2, TXA2, PGD2, PGF2a) (catalysed by (PTGDS, PTGES, PTGIS, TBXAS1, PRXL2B); PMID 28803844)
15. PLA2G4A is converted to PLA2G4A {P} (stimulated by MAPK11; PMID 31687975)
16. LTA4 is converted to LTB4 (PMID 32549377)
17. LTA4 is converted to LTC4 (PMID 32549377)
18. LTA4 stimulates [Senescence associated secretory phenotype] (PMID 33324646)
19. LTB4 stimulates ROS (PMID 15616590)
20. LTB4 stimulates [Senescence associated secretory phenotype] (PMID 33324646)
21. ROS stimulates TP53 {P} (PMID 30930090)
22. TP53 {P} stimulates [Senescence] (PMID 29587204)
23. TP53 {P} binds ALOX5 (PMID 30930090)
24. TP53 {P} stimulates CDKN1A (PMID 29587204, 15616590)
25. ALOX5 stimulates ROS (PMID 15616590)
26. ALOX5 stimulates CDKN1A (PMID 20388082, 29587204)
27. LTC4 stimulates [Senescence associated secretory phenotype] (PMID 33324646)
28. LTC4 cleaves LTD4 (PMID 32549377)
29. LTD4 binds CYSLTR1 (PMID 29587204)
30. LTD4 stimulates [Senescence associated secretory phenotype] (PMID 33324646)
31. LTD4 cleaves LTE4 (PMID 32549377)
32. CYSLTR1 stimulates Ca²⁺ (PMID 29587204)
33. CYSLTR1 inhibits SIRT1 (PMID 29587204)
34. CYSLTR1 stimulates CDKN1A (PMID 29587204)
35. Ca²⁺ stimulates ALOX5 (PMID 20388082)
36. LTE4 stimulates [Senescence associated secretory phenotype] (PMID 33324646)
37. TP53 is converted to TP53 {P} (inhibited by SIRT1; stimulated by ALOX5; PMID 20388082, 15616590, 29587204)
38. RB1 {P} is converted to RB1 (stimulated by CDKN1A; PMID 15616590)
39. RB1 stimulates [Senescence] (PMID 15616590)
40. PGD2 leads to 15d-PGJ2 (PMID 33811820)
41. 15d-PGJ2 stimulates (HRAS, KRAS, NRAS) (PMID 33811820)
42. 15d-PGJ2 leads to (PTGES, PTGDS, PTGS1, PTGS2) (PMID 33811820)
43. PGE2 stimulates (PTGER2, PTGER1, PTGER3, PTGER4) (PMID 28803844)
44. PTGER2 stimulates GNAS (PMID 28803844)
45. GNAS stimulates ADCY3 (PMID 28803844)
46. ADCY3 stimulates cAMP (PMID 28803844)
47. cAMP stimulates IGFBP5 (PMID 21191810)
48. IGFBP5 stimulates TP53 {?} (PMID 21191810)
49. PTGER4 stimulates GNAS (PMID 28803844)
50. PTGER3 stimulates GNAI1 (PMID 28803844)
51. GNAI1 inhibits ADCY3 (PMID 28803844)
52. ADCY3 inhibits cAMP (PMID 28803844)
53. PTGER1 stimulates GNAQ (PMID 28803844)
54. GNAQ stimulates PLC (PMID 28803844)
55. PLC stimulates Ca²⁺ (PMID 28803844)

Members (33): PTGES, ADCY3, PLA2G4A, GNAS, IGFBP5, PTGER2, PTGDS, PTGS1, MAPK11, PTGS2, PTGIS, TBXAS1, PRXL2B, PTGER1, PTGER3, PTGER4, GNAI1, GNAQ, ALOX5AP, ALOX5, LTC4S, LTA4H, ALOX15B, CDKN1A, TP53, RB1, ALOX15, SIRT1, ALOX12, CYSLTR1, HRAS, KRAS, NRAS

Compounds: PGH2 (CHEBI:15554), dihomo-15d-PGJ2 (PubChem-compound 16061095), ROS (ChEBI 26523), PGI2 (CHEBI:15552), PGE2 (CHEBI:15551), TXA2 (CHEBI:15627), PGG2 (CHEBI:27647), Adrenic acid (CHEBI:53487), Arachidonic acid (HMDB01043), Membrane phospholipids (CHEBI:16247), PGD2 (CHEBI:15555), cAMP (HMDB00058), 15d-PGJ2 (CHEBI:34159), PGF2a (CHEBI:15553), Ca²⁺ (CHEBI:29108), LTB4 (CHEBI:15647), 5-HPETE (HMDB11135), LTD4 (CHEBI:28666), LTA4 (CHEBI:15651), LTE4 (CHEBI:15650), LTC4 (CHEBI:16978)

Linked pathways: Senescence; Senescence associated secretory phenotype
Diagram labels: RAS; Extracellular
Notes on components:
- ADCY3: "Adenylate cyclase" originally
- PLA2G4A: "Cytosolic phospholipase A2" originally
- GNAS: "Gs" originally
- PLA2G4A {P}: "Cytosolic phospholipase A2" originally
- PTGER2: "EP2 (extracellular)" originally
- PTGS1: "COX-1" originally
- MAPK11: "p38 MAPK" originally
- PTGS2: "COX-2" originally
- PTGDS: "PGD synthase" originally
- PTGIS: "PGI synthase" originally
- TBXAS1: "TxA synthase" originally
- PRXL2B: "PGF synthase" originally
- PTGER1: "EP1 (extracellular)" originally
- PTGER3: "EP3 (extracellular)" originally
- PTGER4: "EP4 (extracellular)" originally
- GNAI1: "Gi" originally
- GNAQ: "Gq" originally
- CDKN1A: "p21" originally
References:
- Yang HH et al. (2011) Involvement of IGF binding protein 5 in prostaglandin E(2)-induced cellular senescence in human fibroblasts. Biogerontology. PMID 21191810
- Wiley CD et al. (2019) Secretion of leukotrienes by senescent lung fibroblasts promotes pulmonary fibrosis. JCI Insight. PMID 31687975
- Wiley CD et al. (2021) Oxylipin biosynthesis reinforces cellular senescence and allows detection of senolysis. Cell Metab. PMID 33811820
- Suryadevara V et al. (2020) Lipid Mediators Regulate Pulmonary Fibrosis: Potential Mechanisms and Signaling Pathways. Int J Mol Sci. PMID 32549377
- Lin Y et al. (2020) Fibroblast Senescence in Idiopathic Pulmonary Fibrosis. Front Cell Dev Biol. PMID 33324646
- Catalano A et al. (2005) 5-Lipoxygenase regulates senescence-like growth arrest by promoting ROS-dependent p53 activation. EMBO J. PMID 15616590
- Menna C et al. (2010) Lipoxygenase inhibitors for cancer prevention: promises and risks. Curr Pharm Des. PMID 20388082
- Cormenier J et al. (2018) The ATF6α arm of the Unfolded Protein Response mediates replicative senescence in human fibroblasts through a COX2/prostaglandin E2intracrine pathway. Mech Ageing Dev. PMID 28803844
- Wei J et al. (2018) Leukotriene D4 induces cellular senescence in osteoblasts. Int Immunopharmacol. PMID 29587204
- Häfner AK et al. (2019) Beyond leukotriene formation-The noncanonical functions of 5-lipoxygenase. Prostaglandins Other Lipid Mediat. PMID 30930090